DTMP biosynthesis via salvage pathway in Photorhabdus temperata J3

Class: Pyrimidine metabolism. Proteins placed by automatic annotation (unreviewed entries).

Sub-pathway: dTMP from thymine
Step 1 of 2: thymidine phosphorylase (EC 2.4.2.4); pyrimidine-nucleoside phosphorylase (EC 2.4.2.2). Genes: deoA (O185_21260, U7QV04)
  thymidine + phosphate = 2-deoxy-alpha-D-ribose 1-phosphate + thymine [RHEA:16037]
